Glycolysis in Pseudidiomarina planktonica

Class: Carbohydrate degradation. Proteins placed by automatic annotation (unreviewed entries).

Sub-pathway: D-glyceraldehyde 3-phosphate and glycerone phosphate from D-glucose
Step 2 of 4: glucose-6-phosphate isomerase (EC 5.3.1.9). Genes: pgi (SAMN06297229_0624, A0A1Y6EGV5)
  alpha-D-glucose 6-phosphate = beta-D-fructose 6-phosphate [RHEA:11816]
Step 3 of 4: 6-phosphofructokinase (EC 2.7.1.11). Genes: SAMN06297229_2298 (A0A1Y6G2I2)
  beta-D-fructose 6-phosphate + ATP = beta-D-fructose 1,6-bisphosphate + ADP + H(+) [RHEA:16109]
Step 4 of 4: fructose-bisphosphate aldolase (EC 4.1.2.13). Genes: SAMN06297229_2111 (A0A1Y6G203)
  beta-D-fructose 1,6-bisphosphate = D-glyceraldehyde 3-phosphate + dihydroxyacetone phosphate [RHEA:14729]

Sub-pathway: D-glyceraldehyde 3-phosphate from glycerone phosphate
Step 1 of 1: triose-phosphate isomerase (EC 5.3.1.1). Genes: tpiA (SAMN06297229_0885, A0A1Y6EMT9)
  D-glyceraldehyde 3-phosphate = dihydroxyacetone phosphate [RHEA:18585]

Sub-pathway: pyruvate from D-glyceraldehyde 3-phosphate
Step 2 of 5: phosphoglycerate kinase (EC 2.7.2.3). Genes: pgk (SAMN06297229_2110, A0A1Y6FXG5)
  (2R)-3-phosphoglycerate + ATP = (2R)-3-phospho-glyceroyl phosphate + ADP [RHEA:14801]
Step 3 of 5: phosphoglycerate mutase (2,3-diphosphoglycerate-dependent) (EC 5.4.2.11); phosphoglycerate mutase (2,3-diphosphoglycerate-independent) (EC 5.4.2.12). Genes: gpmI (SAMN06297229_0283, A0A1Y6EAF4)
  (2R)-2-phosphoglycerate = (2R)-3-phosphoglycerate [RHEA:15901]
Step 4 of 5: phosphopyruvate hydratase (EC 4.2.1.11). Genes: eno (SAMN06297229_1076, A0A1Y6EPR5)
  (2R)-2-phosphoglycerate = phosphoenolpyruvate + H2O [RHEA:10164]
Step 5 of 5: pyruvate kinase (EC 2.7.1.40). Genes: SAMN06297229_1348 (A0A1Y6ETY9)
  pyruvate + ATP = phosphoenolpyruvate + ADP + H(+) [RHEA:18157]
